Pathway: Biosynthesis of enediyne antibiotics - Saccharopolyspora erythraea
KEGG pathway sen01059
Organism: Saccharopolyspora erythraea (Prokaryotes > Bacteria > Actinomycetota > Saccharopolyspora)
Genes are placed on KEGG's reference pathway by orthology. The organism may not use every step.
Class: Metabolism > Metabolism of terpenoids and polyketides

## Neocarzinostatin naphthoate moiety biosynthesis, malonyl-CoA => 2-hydroxy-5-methyl-1-naphthoate => 2-hydroxy-7-methoxy-5-methyl-1-naphthoyl-CoA (module M00830, partly present)
(1) Malonyl-CoA => 2-Hydroxy-5-methyl-1-naphthoate. Acetyl-CoA + 5 Malonyl-CoA + 2 NADPH + 2 H+ <=> 2-Hydroxy-5-methyl-1-naphthoate + 6 CoA + 5 CO2 + 3 H2O + 2 NADP+ (R11125, EC 2.3.1.237). Catalysed by neocarzinostatin naphthoate synthase: SACE_5532.
(2) 2-Hydroxy-5-methyl-1-naphthoate => 2,7-Dihydroxy-5-methyl-1-naphthoate. Reaction R10796. No gene is listed for this step.
(3) 2,7-Dihydroxy-5-methyl-1-naphthoate => 2-Hydroxy-7-methoxy-5-methyl-1-naphthoate. S-Adenosyl-L-methionine + 2,7-Dihydroxy-5-methyl-1-naphthoate <=> S-Adenosyl-L-homocysteine + 2-Hydroxy-7-methoxy-5-methyl-1-naphthoate (R10963, EC 2.1.1.303). Catalysed by 2,7-dihydroxy-5-methyl-1-naphthoate 7-O-methyltransferase: SACE_4650.
(4) 2-Hydroxy-7-methoxy-5-methyl-1-naphthoate => 2-Hydroxy-7-methoxy-5-methyl-1-naphthoyl-CoA. Reaction R10771. No gene is listed for this step.

## Further reactions
  Malonyl-CoA => 6-Methylsalicylate. Acetyl-CoA + 3 Malonyl-CoA + NADPH + H+ <=> 6-Methylsalicylate + 4 CoA + 3 CO2 + NADP+ + H2O (R07253, EC 2.3.1.165). Catalysed by 6-methylsalicylic acid synthase: chlB1 (SACE_5308).

## Other genes on the map
  SACE_3441: epoxide hydrolase [K21159]
  SACE_4084: possible epoxide hydrolase [K21159]
